Organism: Paenirhodobacter huangdaonensis. Proteins placed by automatic annotation (unreviewed entries).

Sub-pathway: CO(2) and NH(3) from urea (urease route)
Step 1 of 1: urease (EC 3.5.1.5). Genes: ureA (EOW66_01420, A0A3S3MT68), ureB (EOW66_01415, A0A3S3PH66), ureB (EOW66_12870, A0A443LPQ5), ureC (EOW66_12875, A0A443LPS4), ureC (EOW66_01410, A0A443LZX6)
  urea + 2 H2O + H(+) = hydrogencarbonate + 2 NH4(+) [RHEA:20557]

Pathway: urea degradation (nitrogen metabolism) in Paenirhodobacter huangdaonensis.
